# Dichelobacter nodosus VCS1703A

Carbohydrate-active enzymes of this genome, by CAZy family (locus or protein name [GenBank protein]).
Taxonomy ID: 870
Lineage: cellular organisms; Bacteria; Pseudomonadati; Pseudomonadota; Gammaproteobacteria; Cardiobacteriales; Cardiobacteriaceae; Dichelobacter
Glycoside Hydrolases (GH) in 9 proteins; GlycosylTransferases (GT) in 15 proteins; Carbohydrate Esterases (CE) in 2 proteins; Carbohydrate-Binding Modules (CBM) in 2 proteins

GH3 (1): DYQ38_00095 [AXM44970.1]
GH23 (3): DYQ38_03135 [AXM46144.1]; DYQ38_03125 [AXM45501.1]; DYQ38_03130 [AXM45502.1]
GH103 (2): DYQ38_04555 (MltB) [AXM45748.1]; DYQ38_05185 [AXM45866.1]
GH186 (1): DYQ38_03085 [AXM45493.1]
GHnc (2): DYQ38_01680 [AXM46126.1]; DYQ38_05805 (MltG) [AXM45981.1]
GT2 (4): DYQ38_03090 [AXM45494.1]; DYQ38_00460 [AXM45027.1]; DYQ38_04100 [AXM45672.1]; DYQ38_01665 [AXM46125.1]
GT9 (2): DYQ38_04900 (WaaC) [AXM45814.1]; DYQ38_04190 [AXM45684.1]
GT19 (1): DYQ38_03390 (LpxB) [AXM45550.1]
GT28 (1): DYQ38_04650 (MurG) [AXM45767.1]
GT30 (1): DYQ38_06215 [AXM46049.1]
GT51 (1): DYQ38_02820 (MrcB) [AXM46138.1]
GT111+GT8 (1): DYQ38_02765 [AXM45436.1]
GT119 (2): DYQ38_04655 (FtsW) [AXM45768.1]; DYQ38_04560 [AXM45749.1]
GT121 (1): DYQ38_03695 [AXM45604.1]
CE9 (1): DYQ38_01515 (NagA) [AXM45214.1]
CE11 (1): DYQ38_04620 [AXM45761.1]
CBM50 (2): DYQ38_00755 [AXM46112.1]; DYQ38_04535 [AXM45744.1]